A KEGG organism pathway
Organism: Tepidiforma bonchosmolovskayae (Prokaryotes > Bacteria > Chloroflexota > Tepidiforma)
Genes are placed on KEGG's reference pathway by orthology. The organism may not use every step.

## Reactions
Acetyl-CoA => Malonyl-CoA. ATP + Acetyl-CoA + HCO3- <=> ADP + Orthophosphate + Malonyl-CoA (R00742, EC 6.4.1.2). Catalysed by acetyl-CoA/propionyl-CoA/long-chain acyl-CoA carboxylase, biotin carboxylase, biotin carboxyl carrier protein: Tbon_03395.
Malonyl-CoA + Acyl-carrier protein => Malonyl-[acyl-carrier protein]. Malonyl-CoA + Acyl-carrier protein <=> CoA + Malonyl-[acyl-carrier protein] (R01626, EC 2.3.1.39). Catalysed by [acyl-carrier-protein] S-malonyltransferase: fabD (Tbon_01790), fabD (Tbon_11345).
Very-long-chain acyl-CoA => Very-long-chain alpha-carboxyacyl-CoA. ATP + Very-long-chain acyl-CoA + HCO3- <=> ADP + Orthophosphate + Very-long-chain alpha-carboxyacyl-CoA (R13256, EC 6.4.1.-). Catalysed by acetyl-CoA/propionyl-CoA/long-chain acyl-CoA carboxylase, biotin carboxylase, biotin carboxyl carrier protein: Tbon_03395.
Apo-[acyl-carrier protein] => Acyl-carrier protein. CoA + Apo-[acyl-carrier protein] <=> Adenosine 3',5'-bisphosphate + Acyl-carrier protein (R01625, EC 2.7.8.7). Catalysed by holo-[acyl-carrier protein] synthase: acpS (Tbon_10320).

## Other genes on the map
acpP (Tbon_01805): acyl carrier protein [K02078]
acpP (Tbon_11330): acyl carrier protein [K02078]

This pathway is Mycolic acid biosynthesis - Tepidiforma bonchosmolovskayae.
KEGG pathway tbh00074
Class: Metabolism > Lipid metabolism

Mycolic acids are alpha-alkyl, beta-hydroxy long-chain fatty acids, which are essential components of the cell walls of mycobacteria and related bacteria such as Nocardia and Rhodococcus. The structures of mycolic acids are composed of a meromycolic chain and an alpha-branch. Functional groups and carbon chain lengths vary depending on the genus, species and strain levels of bacteria. Corynebacteria also synthesize mycolic acids, called corynomycolic acids, which are shorter and less modified than mycobacterial mycolic acids. In mycobacteria, the biosynthetic pathway starts with de novo synthesis and elongation of fatty acids by FAS I and FAS II, respectively. FAS II products undergo further elongation, desaturation and modification to produce meromycolic acids, while carboxylation of very-long-chain acyl-CoA further elongated by FAS I yields carboxyacyl-CoA (alpha-branch). Mycolic beta-ketoester formed by condensation of the activated meromycolic chain and the carboxylated acyl chain, upon reduction, leads to the mature mycolate, TMM (trehalose monomycolate). Mycolyltransferase (Ag85) then catalyzes the transfer of a mycolate from TMM to the cell wall arabinogalactan and to other TMMs to form mAGP and TDM (trehalose dimycolate), respectively.
